Dimethylallyl diphosphate biosynthesis in Zingiber officinale

Class: Isoprenoid biosynthesis. Proteins placed by automatic annotation (unreviewed entries).

Other members. Genes: ZIOFF_014063 (A0A8J5HGV2), ZIOFF_010148 (A0A8J5HIE8)
